MapMan bin: Vesicle trafficking > post-Golgi trafficking > vesicle tethering > TRAPP-II complex-specific components > component TRAPPC2L
Species: Cardamine hirsuta
Database: MapMan bin assignment (PLAZA 5.0)
Identifier: 22.3.4.6.3
Parent bin: Vesicle trafficking > post-Golgi trafficking > vesicle tethering > TRAPP-II complex-specific components

Genes assigned to this bin (2):
- CARHR111830
- CARHR174210
